A KEGG organism pathway
Organism: Streptomyces subrutilus (Prokaryotes > Bacteria > Actinomycetota > Streptomyces)
Genes are placed on KEGG's reference pathway by orthology. The organism may not use every step.

## Reaction sequence 1
1) L-Methionine => S-Adenosyl-L-methionine. Orthophosphate + Diphosphate + S-Adenosyl-L-methionine <=> ATP + L-Methionine + H2O (R00177, EC 2.5.1.6). Catalysed by S-adenosylmethionine synthetase: CP968_00465, CP968_05155, CP968_27225.
2) S-Adenosyl-L-methionine => S-Adenosyl-L-homocysteine. S-Adenosyl-L-methionine + DNA cytosine <=> S-Adenosyl-L-homocysteine + 5-Methylcytosine in DNA (R04858, EC 2.1.1.37). Catalysed by DNA (cytosine-5)-methyltransferase 1: CP968_08430, CP968_17560, CP968_21670.
3) S-Adenosyl-L-homocysteine => L-Homocysteine. S-Adenosyl-L-homocysteine + H2O <=> Adenosine + L-Homocysteine (R00192, EC 3.13.2.1). Catalysed by adenosylhomocysteinase: CP968_00445, CP968_20370.
4) L-Serine + L-Homocysteine => L-Cystathionine. L-Serine + L-Homocysteine <=> L-Cystathionine + H2O (R01290, EC 4.2.1.22). Catalysed by cystathionine beta-synthase: CP968_20130.

## Reaction sequence 2 (genes listed for only part of it)
1) L-Aspartate => 4-Phospho-L-aspartate. ATP + L-Aspartate <=> ADP + 4-Phospho-L-aspartate (R00480, EC 2.7.2.4). Catalysed by aspartate kinase: CP968_15640.
2) 4-Phospho-L-aspartate => L-Aspartate 4-semialdehyde. L-Aspartate 4-semialdehyde + Orthophosphate + NADP+ <=> 4-Phospho-L-aspartate + NADPH + H+ (R02291, EC 1.2.1.11). Catalysed by aspartate-semialdehyde dehydrogenase: CP968_15635, CP968_21865.
3) L-Aspartate 4-semialdehyde <=> L-Homoserine. L-Homoserine + NAD+ <=> L-Aspartate 4-semialdehyde + NADH + H+ (R01773, EC 1.1.1.3). Catalysed by homoserine dehydrogenase: CP968_11030. Alternatively: L-Homoserine + NADP+ <=> L-Aspartate 4-semialdehyde + NADPH + H+ (R01775, EC 1.1.1.3). Catalysed by homoserine dehydrogenase: CP968_11030.
4) L-Homoserine <=> O-Succinyl-L-homoserine. Reaction R01777. No gene is listed for this step.
5) O-Succinyl-L-homoserine => L-Cystathionine. O-Succinyl-L-homoserine + L-Cysteine <=> L-Cystathionine + Succinate (R03260, EC 2.5.1.48). Catalysed by cystathionine gamma-synthase: CP968_12900.
6) From the product of step 3: L-Homoserine => O-Phospho-L-homoserine. ATP + L-Homoserine <=> ADP + O-Phospho-L-homoserine (R01771, EC 2.7.1.39). Catalysed by homoserine kinase: CP968_11020.
7) O-Phospho-L-homoserine => L-Cystathionine. Reaction R13363. No gene is listed for this step.
8) L-Cystathionine => L-Homocysteine. Reaction R01286. No gene is listed for this step.
9) L-Homocysteine => L-Methionine. 5-Methyltetrahydrofolate + L-Homocysteine <=> Tetrahydrofolate + L-Methionine (R00946, EC 2.1.1.13). Catalysed by 5-methyltetrahydrofolate--homocysteine methyltransferase: metH (CP968_00455), metH (CP968_26310). Alternatively: 5-Methyltetrahydropteroyltri-L-glutamate + L-Homocysteine <=> Tetrahydropteroyltri-L-glutamate + L-Methionine (R04405, EC 2.1.1.14). Catalysed by 5-methyltetrahydropteroyltriglutamate--homocysteine methyltransferase: CP968_29745.

## Reaction sequence 3 (genes listed for only part of it)
1) L-Methionine => S-Adenosyl-L-methionine. Reaction R00177 (CP968_00465, CP968_05155, CP968_27225), as in step 1 of reaction sequence 1.
2) S-Adenosyl-L-methionine => S-Adenosylmethioninamine. Reaction R00178. No gene is listed for this step.
3) S-Adenosylmethioninamine => 5'-Methylthioadenosine. S-Adenosylmethioninamine + Putrescine <=> 5'-Methylthioadenosine + Spermidine (R01920, EC 2.5.1.16). Catalysed by spermidine synthase: CP968_15855.
4) 5'-Methylthioadenosine => 5-Methylthio-D-ribose. Reaction R01401. No gene is listed for this step.
5) 5-Methylthio-D-ribose => S-Methyl-5-thio-D-ribose 1-phosphate. Reaction R04143. No gene is listed for this step.
  Alternative to steps 4-5: 5'-Methylthioadenosine => S-Methyl-5-thio-D-ribose 1-phosphate. 5'-Methylthioadenosine + Orthophosphate <=> Adenine + S-Methyl-5-thio-D-ribose 1-phosphate (R01402, EC 2.4.2.28). Catalysed by 5'-methylthioadenosine phosphorylase: CP968_19695; purine-nucleoside/S-methyl-5'-thioadenosine phosphorylase / adenosine deaminase: pgeF (CP968_24280).
6) S-Methyl-5-thio-D-ribose 1-phosphate <=> S-Methyl-5-thio-D-ribulose 1-phosphate (R04420, EC 5.3.1.23). Catalysed by methylthioribose-1-phosphate isomerase: mtnA (CP968_02380).
7) S-Methyl-5-thio-D-ribulose 1-phosphate => 2,3-Diketo-5-methylthiopentyl-1-phosphate. S-Methyl-5-thio-D-ribulose 1-phosphate <=> 2,3-Diketo-5-methylthiopentyl-1-phosphate + H2O (R07392, EC 4.2.1.109). Catalysed by methylthioribulose-1-phosphate dehydratase: mtnB (CP968_02375).
8) 2,3-Diketo-5-methylthiopentyl-1-phosphate => 2-Hydroxy-3-keto-5-methylthiopentenyl-1-phosphate. Reaction R07393. No gene is listed for this step.
9) 2-Hydroxy-3-keto-5-methylthiopentenyl-1-phosphate => 1,2-Dihydroxy-5-(methylthio)pent-1-en-3-one. Reaction R07394. No gene is listed for this step.
  Alternative to steps 8-9: 2,3-Diketo-5-methylthiopentyl-1-phosphate => 1,2-Dihydroxy-5-(methylthio)pent-1-en-3-one. 2,3-Diketo-5-methylthiopentyl-1-phosphate + H2O <=> 1,2-Dihydroxy-5-(methylthio)pent-1-en-3-one + Orthophosphate (R07395, EC 3.1.3.77). Catalysed by enolase-phosphatase E1: mtnC (CP968_02370).
10) 1,2-Dihydroxy-5-(methylthio)pent-1-en-3-one => 4-Methylthio-2-oxobutanoic acid. 1,2-Dihydroxy-5-(methylthio)pent-1-en-3-one + Oxygen <=> 4-Methylthio-2-oxobutanoic acid + Formate (R07364, EC 1.13.11.54). Catalysed by 1,2-dihydroxy-3-keto-5-methylthiopentene dioxygenase: CP968_02365.
11) 4-Methylthio-2-oxobutanoic acid => L-Methionine. Reaction R07396 or R12507. No gene is listed for this step.

## Further reactions
  L-Cystathionine <=> L-Cysteine. L-Cystathionine + H2O <=> L-Cysteine + Ammonia + 2-Oxobutanoate (R01001, EC 4.4.1.1). Catalysed by cystathionine gamma-lyase: CP968_17185.
  5'-Methylthioadenosine => 5'-S-Methyl-5'-thioinosine. 5'-Methylthioadenosine + H2O <=> 5'-S-Methyl-5'-thioinosine + Ammonia (R09660, EC 3.5.4.31). Catalysed by 5-methylthioadenosine/S-adenosylhomocysteine deaminase: CP968_02410.
  1,2-Dihydroxy-5-(methylthio)pent-1-en-3-one => 3-(Methylthio)propanoate. 1,2-Dihydroxy-5-(methylthio)pent-1-en-3-one + Oxygen <=> 3-(Methylthio)propanoate + Formate + CO (R07363, EC 1.13.11.53). Catalysed by 1,2-dihydroxy-3-keto-5-methylthiopentene dioxygenase: CP968_02365.
  L-Homocysteine => L-Methionine. S-Methyl-L-methionine + L-Homocysteine <=> 2 L-Methionine (R11063, EC 2.1.1.10). Catalysed by homocysteine S-methyltransferase: CP968_08580.
  S-Inosyl-L-homocysteine => S-Adenosyl-L-homocysteine. S-Adenosyl-L-homocysteine + H2O <=> S-Inosyl-L-homocysteine + Ammonia (R00193, EC 3.5.4.28). Catalysed by 5-methylthioadenosine/S-adenosylhomocysteine deaminase: CP968_02410.
  O-Acetyl-L-homoserine => L-Homocysteine. O-Acetyl-L-homoserine + Thiosulfate + Thioredoxin + H+ <=> L-Homocysteine + Sulfite + Thioredoxin disulfide + Acetate (R02026). Catalysed by cystathionine gamma-synthase: CP968_12900.
  O-Acetyl-L-homoserine => L-Cystathionine. O-Acetyl-L-homoserine + L-Cysteine <=> L-Cystathionine + Acetate (R03217, EC 2.5.1.48). Catalysed by cystathionine gamma-synthase: CP968_12900.
  O-Succinyl-L-homoserine => 2-Oxobutanoate. O-Succinyl-L-homoserine + H2O <=> 2-Oxobutanoate + Succinate + Ammonia (R00999, EC 2.5.1.48). Catalysed by cystathionine gamma-synthase: CP968_12900.
  2-Oxobutanoate <=> (S)-2-Aminobutanoate. (S)-2-Aminobutanoate + 2-Oxoglutarate <=> 2-Oxobutanoate + L-Glutamate (R10991, EC 2.6.1.42). Catalysed by branched-chain amino acid aminotransferase: CP968_10120, CP968_26845.
  (S)-2-Aminobutanoate => gamma-L-Glutamyl-L-2-aminobutyrate. ATP + L-Glutamate + (S)-2-Aminobutanoate <=> ADP + Orthophosphate + gamma-L-Glutamyl-L-2-aminobutyrate (R10993, EC 6.3.2.2). Catalysed by glutamate---cysteine ligase: egtA (CP968_05385).
  O-Succinyl-L-homoserine => L-Homocysteine. O-Succinyl-L-homoserine + Hydrogen sulfide <=> L-Homocysteine + Succinate (R01288, EC 2.5.1.48). Catalysed by cystathionine gamma-synthase: CP968_12900.
  L-Cysteine <=> Pyruvate. L-Cysteine + H2O <=> Hydrogen sulfide + Pyruvate + Ammonia (R00782, EC 4.4.1.1, 4.4.1.28). Catalysed by cystathionine gamma-lyase: CP968_17185; L-cysteine desulfidase: CP968_29470.
  3-Sulfino-L-alanine <=> L-Alanine + Sulfur dioxide (R00863, EC 4.1.1.12). Catalysed by aspartate 4-decarboxylase: CP968_06530.
  3-Sulfino-L-alanine => 3-Sulfinylpyruvate. 3-Sulfino-L-alanine + 2-Oxoglutarate <=> 3-Sulfinylpyruvate + L-Glutamate (R02619, EC 2.6.1.1). Catalysed by aspartate aminotransferase: CP968_14220; aspartate aminotransferase: CP968_07050.
  Mercaptopyruvate => Pyruvate. Mercaptopyruvate + Thioredoxin <=> Hydrogen sulfide + Pyruvate + Thioredoxin disulfide (R03105, EC 2.8.1.2). Catalysed by thiosulfate/3-mercaptopyruvate sulfurtransferase: CP968_08770, CP968_11365, CP968_18325.
  L-Cysteine <=> Mercaptopyruvate. L-Cysteine + 2-Oxoglutarate <=> Mercaptopyruvate + Glutamate (R00896, EC 2.6.1.1). Catalysed by aspartate aminotransferase: CP968_14220; aspartate aminotransferase: CP968_07050.
  L-Cysteate <=> 3-Sulfopyruvate. L-Cysteate + 2-Oxoglutarate <=> 3-Sulfopyruvate + L-Glutamate (R02433, EC 2.6.1.1). Catalysed by aspartate aminotransferase: CP968_14220; aspartate aminotransferase: CP968_07050.
  L-Cystine => Thiocysteine. L-Cystine + H2O <=> Pyruvate + Ammonia + Thiocysteine (R02408, EC 4.4.1.1). Catalysed by cystathionine gamma-lyase: CP968_17185.
  L-Serine => Dehydroalanine. L-Serine <=> Dehydroalanine + H2O (R00590, EC 4.3.1.17). Catalysed by L-serine dehydratase: CP968_10435.
  O-Phospho-L-serine <=> 3-Phosphonooxypyruvate. O-Phospho-L-serine + 2-Oxoglutarate <=> 3-Phosphonooxypyruvate + L-Glutamate (R04173, EC 2.6.1.52). Catalysed by phosphoserine aminotransferase: serC (CP968_18935).
  3-Phosphonooxypyruvate <=> 3-Phospho-D-glycerate. 3-Phospho-D-glycerate + NAD+ <=> 3-Phosphonooxypyruvate + NADH + H+ (R01513, EC 1.1.1.95). Catalysed by D-3-phosphoglycerate dehydrogenase / 2-oxoglutarate reductase: CP968_10170.
  O-Phospho-L-serine => S-Sulfo-L-cysteine. O-Phospho-L-serine + Thiosulfate <=> S-Sulfo-L-cysteine + Orthophosphate (R12092, EC 2.8.5.1). Catalysed by S-sulfo-L-cysteine synthase (3-phospho-L-serine-dependent): CP968_31390.
  (2R)-3-Sulfolactate <=> 3-Sulfopyruvate. (2R)-3-Sulfolactate + NAD+ <=> 3-Sulfopyruvate + NADH + H+ (R07136, EC 1.1.1.37). Catalysed by malate dehydrogenase: CP968_13435.

The pathway described above: Cysteine and methionine metabolism - Streptomyces subrutilus
KEGG pathway ssub00270
Class: Metabolism > Amino acid metabolism

Cysteine and methionine are sulfur-containing amino acids. Cysteine is synthesized from serine through different pathways in different organism groups. In bacteria and plants, cysteine is converted from serine (via acetylserine) by transfer of hydrogen sulfide. In animals, methionine-derived homocysteine is used as sulfur source and its condensation product with serine (cystathionine) is converted to cysteine. Cysteine is metabolized to pyruvate in multiple routes. Methionine is an essential amino acid, which animals cannot synthesize. In bacteria and plants, methionine is synthesized from aspartate. S-Adenosylmethionine (SAM), synthesized from methionine and ATP, is a methyl group donor in many important transfer reactions including DNA methylation for regulation of gene expression. SAM may also be used to regenerate methionine in the methionine salvage pathway.

## Modules complete in this genome
  Methionine degradation (M00035)
  Cysteine biosynthesis, homocysteine + serine => cysteine (M00338)
